Glycerol degradation via glycerol kinase pathway in Glonium stellatum

Class: Polyol metabolism. Proteins placed by automatic annotation (unreviewed entries).

Other members. Genes: AOQ84DRAFT_56399 (A0A8E2EZ34)
